L-threonine degradation via propanoate pathway in Peptoniphilus indolicus ATCC 29427

Class: Amino-acid degradation. Proteins placed by automatic annotation (unreviewed entries).

Sub-pathway: propanoate from L-threonine
Step 1 of 4: threonine ammonia-lyase (EC 4.3.1.19). Genes: ilvA (HMPREF9129_0141, G4D161)
  L-threonine = 2-oxobutanoate + NH4(+) [RHEA:22108]
